Lipid IV(A) biosynthesis in Xenorhabdus nematophila ATCC 19061

Class: Glycolipid biosynthesis. Proteins placed by automatic annotation (unreviewed entries).

Sub-pathway: lipid IV(A) from (3R)-3-hydroxytetradecanoyl-[acyl-carrier-protein] and UDP-N-acetyl-alpha-D-glucosamine
Step 1 of 6: acyl-[acyl-carrier-protein]--UDP-N-acetylglucosamine O-acyltransferase (EC 2.3.1.129). Genes: lpxA (XNC1_3994, D3VCI4)
  a (3R)-hydroxyacyl-[ACP] + UDP-N-acetyl-alpha-D-glucosamine = a UDP-3-O-[(3R)-3-hydroxyacyl]-N-acetyl-alpha-D-glucosamine + holo-[ACP] [RHEA:67812]
Step 2 of 6: UDP-3-O-acyl-N-acetylglucosamine deacetylase (EC 3.5.1.108). Genes: lpxC (XNC1_1064, D3V8T7)
  a UDP-3-O-[(3R)-3-hydroxyacyl]-N-acetyl-alpha-D-glucosamine + H2O = a UDP-3-O-[(3R)-3-hydroxyacyl]-alpha-D-glucosamine + acetate [RHEA:67816]
Step 3 of 6: UDP-3-O-(3-hydroxymyristoyl)glucosamine N-acyltransferase (EC 2.3.1.191). Genes: lpxD (XNC1_3996, D3VCI6)
  a UDP-3-O-[(3R)-3-hydroxyacyl]-alpha-D-glucosamine + a (3R)-hydroxyacyl-[ACP] = a UDP-2-N,3-O-bis[(3R)-3-hydroxyacyl]-alpha-D-glucosamine + holo-[ACP] + H(+) [RHEA:53836]
  UDP-3-O-[(3R)-3-hydroxytetradecanoyl]-alpha-D-glucosamine + (3R)-hydroxytetradecanoyl-[ACP] = UDP-2-N,3-O-bis[(3R)-3-hydroxytetradecanoyl]-alpha-D-glucosamine + holo-[ACP] + H(+) [RHEA:17817]
Step 4 of 6: UDP-2,3-diacylglucosamine diphosphatase (EC 3.6.1.54). Genes: lpxH (XNC1_0921, D3VL33)
  UDP-2-N,3-O-bis[(3R)-3-hydroxytetradecanoyl]-alpha-D-glucosamine + H2O = 2-N,3-O-bis[(3R)-3-hydroxytetradecanoyl]-alpha-D-glucosaminyl 1-phosphate + UMP + 2 H(+) [RHEA:25213]
Step 5 of 6: lipid-A-disaccharide synthase (EC 2.4.1.182). Genes: lpxB (XNC1_3993, D3VCI3)
  a lipid X + a UDP-2-N,3-O-bis[(3R)-3-hydroxyacyl]-alpha-D-glucosamine = a lipid A disaccharide + UDP + H(+) [RHEA:67828]
  2-N,3-O-bis[(3R)-3-hydroxytetradecanoyl]-alpha-D-glucosaminyl 1-phosphate + UDP-2-N,3-O-bis[(3R)-3-hydroxytetradecanoyl]-alpha-D-glucosamine = lipid A disaccharide (E. coli) + UDP + H(+) [RHEA:22668]
Step 6 of 6: tetraacyldisaccharide 4'-kinase (EC 2.7.1.130). Genes: lpxK (XNC1_1569, D3VBJ3)
  a lipid A disaccharide + ATP = a lipid IVA + ADP + H(+) [RHEA:67840]
